# Multi-process regulation > circadian clock system > evening oscillator protein (TOC1)

Organism: Spirodela polyrhiza
Source: MapMan bin assignment (MapMan store resource 545)

Genes assigned to this bin (1):
- spipo0g0012200

Identifier: 27.1.3
Parent bin: Multi-process regulation > circadian clock system
